Pathway: Virion - Adenovirus - Phyllopteryx taeniolatus (common seadragon)
KEGG pathway ptao03267
Organism: Phyllopteryx taeniolatus (common seadragon) (Eukaryotes > Animals > Fishes > other Teleostei)
Derived from the reference map by orthology, which does not show that the pathway is active here.
Class: Genetic Information Processing > Information processing in viruses

[Genes]
  133487328: membrane cofactor protein-like isoform X1 [K04007]
  133482235: CD276 antigen isoform X1 [K05413]
  cxadr (133467085): coxsackievirus and adenovirus receptor [K06788]
  133467969: coxsackievirus and adenovirus receptor [K06788]
  133468504: coxsackievirus and adenovirus receptor [K06788]
  vsig8b (133474617): coxsackievirus and adenovirus receptor [K06788]
